L-methionine biosynthesis via de novo pathway in Collybiopsis confluens

Class: Amino-acid biosynthesis. Proteins placed by automatic annotation (unreviewed entries).

Sub-pathway: L-homoserine from L-aspartate
Step 3 of 3: homoserine dehydrogenase (EC 1.1.1.3). Genes: D9757_004135 (A0A8H5MD64)
  L-homoserine + NADP(+) = L-aspartate 4-semialdehyde + NADPH + H(+) [RHEA:15761]
